UDP-α-D-galacturonate biosynthesis I (from UDP-D-glucuronate)

Organism: Zea mays NC350
Source: MaizeGDB_E2P2_NC350 E2P2 pathway table (computationally predicted pathway/genome database)

Identifier: PWY-4861
Synonyms: UDP-galacturonic acid biosynthesis; UDP-GalA biosynthesis; UDP-D-galacturonate biosynthesis I (from UDP-D-glucuronate)
Pathway class: UDP-sugar Biosynthesis
Evidence in the reference record: computational

Summary (from the reference record of this pathway):
General Information: Galacturonate (GalA) is a major sugar residue of plant polysaccharides and a minor component of some plant arabinogalactan proteins [PMID 8727785]. GalA is also found in various cell-surface polysaccharides of different Gram-negative and Gram-positive bacteria (for review, see [PMID 15563616]). The incorporation of GalA into those polysaccharides is performed by transfer of the GalA residue from its activated nucleotide-sugar form: UDP-α-D-galacturonate (UDP-GalA). This nucleotide sugar is formed through the conversion of UDP-α-D-glucuronate (UDP-GlcA) to UDP-GalA by a nucleotide-sugar 4-epimerase. For some plants, the UDP-α-D-glucuronate biosynthesis (from myo-inositol) leading to the formation of UDP-GlcA from myo-inositol was shown to be a major source of UDP-GalA. However, myo-inositol is not always a quantitatively important source of carbon for cell wall uronide and pentose units.

Reaction steps:
1. UDP-α-D-glucuronate => UDP-α-D-galacturonate (EC 5.1.3.6; UDP-GLUCURONATE-4-EPIMERASE-RXN)
   enzyme: UDP-glucuronate 4-epimerase, encoded by Zm00036ab011290, Zm00036ab037230, Zm00036ab180450, Zm00036ab198110, Zm00036ab258290, Zm00036ab263900, Zm00036ab287190, Zm00036ab289190, Zm00036ab327530, Zm00036ab385510, Zm00036ab409440

Genes (11): Zm00036ab011290, Zm00036ab037230, Zm00036ab180450, Zm00036ab198110, Zm00036ab258290, Zm00036ab263900, Zm00036ab287190, Zm00036ab289190, Zm00036ab327530, Zm00036ab385510, Zm00036ab409440
